N-acetylneuraminate degradation in Lentibacillus persicus

Class: Amino-sugar metabolism. Proteins placed by automatic annotation (unreviewed entries).

Sub-pathway: D-fructose 6-phosphate from N-acetylneuraminate
Step 1 of 5: N-acetylneuraminate lyase (EC 4.1.3.3). Genes: nanA (SAMN05216238_108154, A0A1I1XW75)
  aceneuramate = aldehydo-N-acetyl-D-mannosamine + pyruvate [RHEA:23296]
Step 3 of 5: N-acylglucosamine-6-phosphate 2-epimerase (EC 5.1.3.9). Genes: nanE (SAMN05216238_108153, A0A1I1XWL9)
  an N-acyl-D-glucosamine 6-phosphate = an N-acyl-D-mannosamine 6-phosphate [RHEA:23932]
Step 5 of 5: glucosamine-6-phosphate deaminase (EC 3.5.99.6). Genes: nagB (SAMN05216238_106219, A0A1I1WPT9)
  alpha-D-glucosamine 6-phosphate + H2O = beta-D-fructose 6-phosphate + NH4(+) [RHEA:12172]
